Pentose phosphate pathway in Sulfodiicoccus acidiphilus HS-1

Genome GCF_003967175.1 (Crenarchaeota); 1 of 8 orthologous groups present.

- RpiA, Ribose 5-phosphate isomerase A (COG0120; EC 5.3.1.6): HS1genome_RS00775 (WP_126449086.1, 224 aa)
  aldehydo-D-ribose 5-phosphate = D-ribulose 5-phosphate
Not found in this genome: Zwf (COG0364), Pgl (COG0363), Gnd (COG0362), Rpe (COG0036), RpiB (COG0698), TktA (COG0021), TalB (COG0176)
